MapMan bin: Phytohormone action > abscisic acid > perception and signalling > receptor activities > cytoplasm-localized receptor complex > regulatory phosphatase component
Species: Triticum aestivum
Database: MapMan bin assignment (PLAZA 5.0)
Identifier: 11.1.2.1.1.2
Parent bin: Phytohormone action > abscisic acid > perception and signalling > receptor activities > cytoplasm-localized receptor complex

Genes assigned to this bin (12):
LOC123149832, LOC123070931, LOC123064864, LOC123078816, LOC123061731, LOC123183405, LOC123182802, LOC123070364, LOC123070003, LOC100125713, LOC123142367, LOC123078458
